MapMan bin: Amino acid metabolism > degradation > branched-chain amino acid > valine > methylmalonate-semialdehyde dehydrogenase
Species: Saccharum spontaneum
Database: MapMan bin assignment (PLAZA 5.0)
Identifier: 4.2.7.6.2
Parent bin: Amino acid metabolism > degradation > branched-chain amino acid > valine

Genes assigned to this bin (2):
- Sspon.02G0023160-3D
- Sspon.02G0023160-2C
